MapMan bin: Solute transport > channels > calcium-permeable channel (OSCA)
Species: Ananas comosus
Database: MapMan bin assignment (PLAZA 5.0)
Identifier: 24.3.7
Parent bin: Solute transport > channels

Genes assigned to this bin (10):
LOC109713794, LOC109704008, Aco004977, Aco011998, LOC109709410, Aco002355, LOC109709411, LOC109715185, Aco016958, LOC109715477
